Transport, Inner Membrane in Halomonas taeanensis BH539 (part 2 of 2)
Subsystem of EMBL GEMs Halomonas taeanensis BH539, a genome-scale metabolic model of Halomonas taeanensis BH539. It holds 164 reactions and 99 genes.
The model file names no subsystems; reactions are grouped by the subsystem or pathway that their identifiers have in BiGG, VMH, KEGG or MetaCyc, so a group may be only a fragment of its pathway.

reaction | equation | compartment | EC | gene rule | PMID
MEOHtrpp: Methanol reversible transport via diffusion (periplasm) | Methanol [periplasm] <-> Methanol [cytosol] | several | - | none (spontaneous) | -
METabcpp: L-methionine transport via ABC system (periplasm) | ATP [cytosol] + H2O [cytosol] + L-Methionine [periplasm] -> ADP [cytosol] + H+ [cytosol] + L-Methionine [cytosol] + Phosphate [cytosol] | several | - | (WP_092527431.1 and WP_092527434.1) or (WP_092527429.1 and WP_092527431.1 and WP_092527434.1) or (WP_092525403.1 and WP_092525405.1 and WP_092525451.1 and WP_092525453.1) | -
MMETt2pp: S-methylmethionine permease (periplasm) | H+ [periplasm] + S-Methyl-L-methionine [periplasm] -> H+ [cytosol] + S-Methyl-L-methionine [cytosol] | several | - | - | -
NACtpp: Nicotinic acid uptake (periplasm) | Nicotinate [periplasm] -> Nicotinate [cytosol] | several | - | - | -
NH4t4pp: Ammonium transport out via K+ antiport (periplasm) | Potassium [cytosol] + Ammonium [periplasm] -> Ammonium [cytosol] + Potassium [periplasm] | several | - | WP_092524257.1 | -
NMNt7pp: NMN transport via NMN glycohydrolase (periplasm) | H2O [cytosol] + NMN [periplasm] -> H+ [cytosol] + Nicotinamide [cytosol] + Alpha-D-Ribose 5-phosphate [cytosol] | several | 3.2.2.14 | - | -
OAAt2_2pp: Oxaloacetate transport via proton symport 2 H  periplasm | 2 H+ [periplasm] + Oxaloacetate [periplasm] -> 2 H+ [cytosol] + Oxaloacetate [cytosol] | several | - | WP_092527614.1 | -
ORNabcpp: Ornithine transport via ABC system (periplasm) | ATP [cytosol] + H2O [cytosol] + Ornithine [periplasm] -> ADP [cytosol] + H+ [cytosol] + Ornithine [cytosol] + Phosphate [cytosol] | several | 3.6.3.21 | (WP_092526760.1 and WP_092526763.1 and WP_092526766.1 and WP_092526959.1) or (WP_092526760.1 and WP_092526763.1 and WP_092526766.1 and WP_092527635.1) | -
PA120abcpp: Phosphatidate transport via ABC system (n-C12:0, periplasm) | ATP [cytosol] + H2O [cytosol] + 1,2-didodecanoyl-sn-glycerol 3-phosphate [cytosol] -> ADP [cytosol] + H+ [cytosol] + Phosphate [cytosol] + 1,2-didodecanoyl-sn-glycerol 3-phosphate [periplasm] | several | - | WP_092528180.1 | -
PA140abcpp: Phosphatidate transport via ABC system (n-C14:0, periplasm) | ATP [cytosol] + H2O [cytosol] + 1,2-ditetradecanoyl-sn-glycerol 3-phosphate [cytosol] -> ADP [cytosol] + H+ [cytosol] + Phosphate [cytosol] + 1,2-ditetradecanoyl-sn-glycerol 3-phosphate [periplasm] | several | - | WP_092528180.1 | -
PA141abcpp: Phosphatidate transport via ABC system (n-C14:1, periplasm) | ATP [cytosol] + H2O [cytosol] + 1,2-ditetradec-7-enoyl-sn-glycerol 3-phosphate [cytosol] -> ADP [cytosol] + H+ [cytosol] + Phosphate [cytosol] + 1,2-ditetradec-7-enoyl-sn-glycerol 3-phosphate [periplasm] | several | - | WP_092528180.1 | -
PA160abcpp: Phosphatidate transport via ABC system (n-C16:0, periplasm) | ATP [cytosol] + H2O [cytosol] + 1,2-dihexadecanoyl-sn-glycerol 3-phosphate [cytosol] -> ADP [cytosol] + H+ [cytosol] + Phosphate [cytosol] + 1,2-dihexadecanoyl-sn-glycerol 3-phosphate [periplasm] | several | - | WP_092528180.1 | -
PA161abcpp: Phosphatidate transport via ABC system (n-C16:1, periplasm) | ATP [cytosol] + H2O [cytosol] + 1,2-dihexadec-9-enoyl-sn-glycerol 3-phosphate [cytosol] -> ADP [cytosol] + H+ [cytosol] + Phosphate [cytosol] + 1,2-dihexadec-9-enoyl-sn-glycerol 3-phosphate [periplasm] | several | - | WP_092528180.1 | -
PA180abcpp: Phosphatidate transport via ABC system (n-C18:0, periplasm) | ATP [cytosol] + H2O [cytosol] + 1,2-dioctadecanoyl-sn-glycerol 3-phosphate [cytosol] -> ADP [cytosol] + H+ [cytosol] + Phosphate [cytosol] + 1,2-dioctadecanoyl-sn-glycerol 3-phosphate [periplasm] | several | - | WP_092528180.1 | -
PA181abcpp: Phosphatidate transport via ABC system (n-C18:1, periplasm) | ATP [cytosol] + H2O [cytosol] + 1,2-dioctadec-11-enoyl-sn-glycerol 3-phosphate [cytosol] -> ADP [cytosol] + H+ [cytosol] + Phosphate [cytosol] + 1,2-dioctadec-11-enoyl-sn-glycerol 3-phosphate [periplasm] | several | - | WP_092528180.1 | -
PACt3: Phenylacetic acid transport via sodium symport MSF | Sodium [periplasm] + Phenylacetic acid [periplasm] <-> Sodium [cytosol] + Phenylacetic acid [cytosol] | several | - | - | -
PE120abcpp: Phosphatidylethanolamine transport via ABC system (n-C12:0, periplasm) | ATP [cytosol] + H2O [cytosol] + Phosphatidylethanolamine (didodecanoyl, n-C12:0) [cytosol] -> ADP [cytosol] + H+ [cytosol] + Phosphate [cytosol] + Phosphatidylethanolamine (didodecanoyl, n-C12:0) [periplasm] | several | - | WP_092525071.1 or WP_092528180.1 | -
PE140abcpp: Phosphatidylethanolamine transport via ABC system (n-C14:0, periplasm) | ATP [cytosol] + H2O [cytosol] + Phosphatidylethanolamine (ditetradecanoyl, n-C14:0) [cytosol] -> ADP [cytosol] + H+ [cytosol] + Phosphate [cytosol] + Phosphatidylethanolamine (ditetradecanoyl, n-C14:0) [periplasm] | several | - | WP_092528180.1 | -
PE141abcpp: Phosphatidylethanolamine transport via ABC system (n-C14:1, periplasm) | ATP [cytosol] + H2O [cytosol] + Phosphatidylethanolamine (ditetradec-7-enoyl, n-C14:1) [cytosol] -> ADP [cytosol] + H+ [cytosol] + Phosphate [cytosol] + Phosphatidylethanolamine (ditetradec-7-enoyl, n-C14:1) [periplasm] | several | - | WP_092528180.1 | -
PE160abcpp: Phosphatidylethanolamine transport via ABC system (n-C16:0, periplasm) | ATP [cytosol] + H2O [cytosol] + Phosphatidylethanolamine (dihexadecanoyl, n-C16:0) [cytosol] -> ADP [cytosol] + H+ [cytosol] + Phosphate [cytosol] + Phosphatidylethanolamine (dihexadecanoyl, n-C16:0) [periplasm] | several | - | WP_092525071.1 or WP_092528180.1 | -
PE161abcpp: Phosphatidylethanolamine transport via ABC system (n-C16:1, periplasm) | ATP [cytosol] + H2O [cytosol] + Phosphatidylethanolamine (dihexadec-9enoyl, n-C16:1) [cytosol] -> ADP [cytosol] + H+ [cytosol] + Phosphate [cytosol] + Phosphatidylethanolamine (dihexadec-9enoyl, n-C16:1) [periplasm] | several | - | WP_092525071.1 or WP_092528180.1 | -
PE180abcpp: Phosphatidylethanolamine transport via ABC system (n-C18:0, periplasm) | ATP [cytosol] + H2O [cytosol] + Phosphatidylethanolamine (dioctadecanoyl, n-C18:0) [cytosol] -> ADP [cytosol] + H+ [cytosol] + Phosphate [cytosol] + Phosphatidylethanolamine (dioctadecanoyl, n-C18:0) [periplasm] | several | - | WP_092525071.1 or WP_092528180.1 | -
PE181abcpp: Phosphatidylethanolamine transport via ABC system (n-C18:1, periplasm) | ATP [cytosol] + H2O [cytosol] + Phosphatidylethanolamine (dioctadec-11-enoyl, n-C18:1) [cytosol] -> ADP [cytosol] + H+ [cytosol] + Phosphate [cytosol] + Phosphatidylethanolamine (dioctadec-11-enoyl, n-C18:1) [periplasm] | several | - | WP_092525071.1 or WP_092528180.1 | -
PG120abcpp: Phosphatidylglycerol transport via ABC system (n-C12:0, periplasm) | ATP [cytosol] + H2O [cytosol] + Phosphatidylglycerol (didodecanoyl, n-C12:0) [cytosol] -> ADP [cytosol] + H+ [cytosol] + Phosphate [cytosol] + Phosphatidylglycerol (didodecanoyl, n-C12:0) [periplasm] | several | - | WP_092528180.1 | -
PG140abcpp: Phosphatidylglycerol transport via ABC system (n-C14:0, periplasm) | ATP [cytosol] + H2O [cytosol] + Phosphatidylglycerol (ditetradecanoyl, n-C14:0) [cytosol] -> ADP [cytosol] + H+ [cytosol] + Phosphate [cytosol] + Phosphatidylglycerol (ditetradecanoyl, n-C14:0) [periplasm] | several | - | WP_092528180.1 | -
PG141abcpp: Phosphatidylglycerol transport via ABC system (n-C14:1, periplasm) | ATP [cytosol] + H2O [cytosol] + Phosphatidylglycerol (ditetradec-7-enoyl, n-C14:1) [cytosol] -> ADP [cytosol] + H+ [cytosol] + Phosphate [cytosol] + Phosphatidylglycerol (ditetradec-7-enoyl, n-C14:1) [periplasm] | several | - | WP_092528180.1 | -
PG160abcpp: Phosphatidylglycerol transport via ABC system (n-C16:0, periplasm) | ATP [cytosol] + H2O [cytosol] + Phosphatidylglycerol (dihexadecanoyl, n-C16:0) [cytosol] -> ADP [cytosol] + H+ [cytosol] + Phosphate [cytosol] + Phosphatidylglycerol (dihexadecanoyl, n-C16:0) [periplasm] | several | - | WP_092528180.1 | -
PG161abcpp: Phosphatidylglycerol transport via ABC system (n-C16:1, periplasm) | ATP [cytosol] + H2O [cytosol] + Phosphatidylglycerol (dihexadec-9-enoyl, n-C16:1) [cytosol] -> ADP [cytosol] + H+ [cytosol] + Phosphate [cytosol] + Phosphatidylglycerol (dihexadec-9-enoyl, n-C16:1) [periplasm] | several | - | WP_092528180.1 | -
PG180abcpp: Phosphatidylglycerol transport via ABC system (n-C18:0, periplasm) | ATP [cytosol] + H2O [cytosol] + Phosphatidylglycerol (dioctadecanoyl, n-C18:0) [cytosol] -> ADP [cytosol] + H+ [cytosol] + Phosphate [cytosol] + Phosphatidylglycerol (dioctadecanoyl, n-C18:0) [periplasm] | several | - | WP_092528180.1 | -
PG181abcpp: Phosphatidylglycerol transport via ABC system (n-C18:1, periplasm) | ATP [cytosol] + H2O [cytosol] + Phosphatidylglycerol (dioctadec-11-enoyl, n-C18:1) [cytosol] -> ADP [cytosol] + H+ [cytosol] + Phosphate [cytosol] + Phosphatidylglycerol (dioctadec-11-enoyl, n-C18:1) [periplasm] | several | - | WP_092528180.1 | -
PGP120abcpp: Phosphatidylglycerophosphate transport via ABC system (n-C12:0, periplasm) | ATP [cytosol] + H2O [cytosol] + Phosphatidylglycerophosphate (didodecanoyl, n-C12:0) [cytosol] -> ADP [cytosol] + H+ [cytosol] + Phosphate [cytosol] + Phosphatidylglycerophosphate (didodecanoyl, n-C12:0) [periplasm] | several | - | WP_092525071.1 or WP_092528180.1 | -
PGP140abcpp: Phosphatidylglycerophosphate transport via ABC system (n-C14:0, periplasm) | ATP [cytosol] + H2O [cytosol] + Phosphatidylglycerophosphate (ditetradecanoyl, n-C14:0) [cytosol] -> ADP [cytosol] + H+ [cytosol] + Phosphate [cytosol] + Phosphatidylglycerophosphate (ditetradecanoyl, n-C14:0) [periplasm] | several | - | WP_092528180.1 | -
PGP141abcpp: Phosphatidylglycerophosphate transport via ABC system (n-C14:1, periplasm) | ATP [cytosol] + H2O [cytosol] + Phosphatidylglycerophosphate (ditetradec-7-enoyl, n-C14:1) [cytosol] -> ADP [cytosol] + H+ [cytosol] + Phosphate [cytosol] + Phosphatidylglycerophosphate (ditetradec-7-enoyl, n-C14:1) [periplasm] | several | - | WP_092528180.1 | -
PGP160abcpp: Phosphatidylglycerophosphate transport via ABC system (n-C16:0, periplasm) | ATP [cytosol] + H2O [cytosol] + Phosphatidylglycerophosphate (dihexadecanoyl, n-C16:0) [cytosol] -> ADP [cytosol] + H+ [cytosol] + Phosphate [cytosol] + Phosphatidylglycerophosphate (dihexadecanoyl, n-C16:0) [periplasm] | several | - | WP_092525071.1 or WP_092528180.1 | -
PGP161abcpp: Phosphatidylglycerophosphate transport via ABC system (n-C16:1, periplasm) | ATP [cytosol] + H2O [cytosol] + Phosphatidylglycerophosphate (dihexadec-9-enoyl, n-C16:1) [cytosol] -> ADP [cytosol] + H+ [cytosol] + Phosphate [cytosol] + Phosphatidylglycerophosphate (dihexadec-9-enoyl, n-C16:1) [periplasm] | several | - | WP_092525071.1 or WP_092528180.1 | -
PGP180abcpp: Phosphatidylglycerophosphate transport via ABC system (n-C18:0, periplasm) | ATP [cytosol] + H2O [cytosol] + Phosphatidylglycerophosphate (dioctadecanoyl, n-C18:0) [cytosol] -> ADP [cytosol] + H+ [cytosol] + Phosphate [cytosol] + Phosphatidylglycerophosphate (dioctadecanoyl, n-C18:0) [periplasm] | several | - | WP_092525071.1 or WP_092528180.1 | -
PGP181abcpp: Phosphatidylglycerophosphate transport via ABC system (n-C18:1, periplasm) | ATP [cytosol] + H2O [cytosol] + Phosphatidylglycerophosphate (dioctadec-11-enoyl, n-C18:1) [cytosol] -> ADP [cytosol] + H+ [cytosol] + Phosphate [cytosol] + Phosphatidylglycerophosphate (dioctadec-11-enoyl, n-C18:1) [periplasm] | several | - | WP_092525071.1 or WP_092528180.1 | -
PHEt2rpp: L-phenylalanine reversible transport via proton symport (periplasm) | H+ [periplasm] + L-Phenylalanine [periplasm] <-> H+ [cytosol] + L-Phenylalanine [cytosol] | several | - | WP_092527944.1 | -
PNTOt4pp: Pantothenate sodium symporter (periplasm) | Sodium [periplasm] + (R)-Pantothenate [periplasm] -> Sodium [cytosol] + (R)-Pantothenate [cytosol] | several | - | WP_092527620.1 | -
PPAt2pp: H+/Propionate symporter (periplasm) | H+ [periplasm] + Propionate (n-C3:0) [periplasm] -> H+ [cytosol] + Propionate (n-C3:0) [cytosol] | several | - | WP_092523280.1 | -
PPAt4pp: Na+/Propionate symporter (periplasm) | Sodium [periplasm] + Propionate (n-C3:0) [periplasm] -> Sodium [cytosol] + Propionate (n-C3:0) [cytosol] | several | - | WP_092523280.1 | -
PROabcpp: L-proline transport via ABC system (periplasm) | ATP [cytosol] + H2O [cytosol] + L-Proline [periplasm] -> ADP [cytosol] + H+ [cytosol] + Phosphate [cytosol] + L-Proline [cytosol] | several | - | (WP_092528771.1 and WP_092528773.1 and WP_092528777.1) or (WP_092528773.1 and WP_092528775.1 and WP_092528777.1) or (WP_092525403.1 and WP_092525405.1 and WP_092525451.1 and WP_092525453.1) | -
PROGLYabcpp: L-Prolinylglycine (Pro-Gly) transport via ABC system (periplasm) | ATP [cytosol] + H2O [cytosol] + L-Prolinylglycine [periplasm] -> ADP [cytosol] + H+ [cytosol] + Phosphate [cytosol] + L-Prolinylglycine [cytosol] | several | - | WP_092523972.1 and WP_092523974.1 and WP_092523976.1 and WP_092523978.1 and WP_092523980.1 | -
PTRCabcpp: Putrescine transport via ABC system (periplasm) | ATP [cytosol] + H2O [cytosol] + Putrescine [periplasm] -> ADP [cytosol] + H+ [cytosol] + Phosphate [cytosol] + Putrescine [cytosol] | several | 3.6.3.31 | WP_092522005.1 | -
PTRCt2pp: Putrescine transport in via proton symport | H+ [periplasm] + Putrescine [periplasm] -> H+ [cytosol] + Putrescine [cytosol] | several | - | WP_092528967.1 | -
PYDAMtpp: Pyridoxamine import | Pyridoxamine [periplasm] -> Pyridoxamine [cytosol] | several | - | - | -
PYDXNtpp: Pyridoxine import | Pyridoxine [periplasm] -> Pyridoxine [cytosol] | several | - | - | -
PYRt4pp: Pyruvate transport via sodium symport | Sodium [periplasm] + Pyruvate [periplasm] -> Sodium [cytosol] + Pyruvate [cytosol] | several | - | WP_092523280.1 | -
RIBabcpp: D-ribose transport via ABC system (periplasm) | ATP [cytosol] + H2O [cytosol] + D-Ribose [periplasm] -> ADP [cytosol] + H+ [cytosol] + Phosphate [cytosol] + D-Ribose [cytosol] | several | 3.6.3.17 | WP_092523816.1 or (WP_092528322.1 and WP_092528324.1 and WP_092528326.1 and WP_092528406.1) | -
SALCHS4abcpp: Salmochelin S4 transport via ABC system periplasm | ATP [cytosol] + H2O [cytosol] + Salmochelin-S4 [cytosol] -> ADP [cytosol] + H+ [cytosol] + Phosphate [cytosol] + Salmochelin-S4 [periplasm] | several | - | WP_092529030.1 | -
SERt4pp: L-serine via sodium symport (periplasm) | Sodium [periplasm] + L-Serine [periplasm] -> Sodium [cytosol] + L-Serine [cytosol] | several | - | WP_092527838.1 | -
TAURabcpp: Taurine transport via ABC system (periplasm) | ATP [cytosol] + H2O [cytosol] + Taurine [periplasm] -> ADP [cytosol] + H+ [cytosol] + Phosphate [cytosol] + Taurine [cytosol] | several | 3.6.3.36 | - | -
THMabcpp: Thiamine transport via ABC system (periplasm) | ATP [cytosol] + H2O [cytosol] + Thiamin [periplasm] -> ADP [cytosol] + H+ [cytosol] + Phosphate [cytosol] + Thiamin [cytosol] | several | - | WP_092522133.1 and WP_092522135.1 and WP_092522137.1 | -
THMDt2pp: Thymidine transport in via proton symport (periplasm) | H+ [periplasm] + Thymidine [periplasm] <-> H+ [cytosol] + Thymidine [cytosol] | several | - | - | -
TRPt2rpp: L-tryptophan reversible transport via proton symport (periplasm) | H+ [periplasm] + L-Tryptophan [periplasm] <-> H+ [cytosol] + L-Tryptophan [cytosol] | several | - | WP_092527944.1 | -
TYRt2rpp: L-tyrosine reversible transport via proton symport (periplasm) | H+ [periplasm] + L-Tyrosine [periplasm] <-> H+ [cytosol] + L-Tyrosine [cytosol] | several | - | WP_092527944.1 | -
VALabcpp: L-valine transport via ABC system (periplasm) | ATP [cytosol] + H2O [cytosol] + L-Valine [periplasm] -> ADP [cytosol] + H+ [cytosol] + Phosphate [cytosol] + L-Valine [cytosol] | several | - | WP_092525403.1 and WP_092525405.1 and WP_092525451.1 and WP_092525453.1 | -
VALt2rpp: L-valine reversible transport via proton symport (periplasm) | H+ [periplasm] + L-Valine [periplasm] <-> H+ [cytosol] + L-Valine [cytosol] | several | - | WP_092522450.1 | -
XYLt2pp: D-xylose transport in via proton symport (periplasm) | H+ [periplasm] + D-Xylose [periplasm] -> H+ [cytosol] + D-Xylose [cytosol] | several | - | WP_092527000.1 | -
XYLUt2pp: L-xylulose transport in via proton symport (periplasm) | H+ [periplasm] + L-Xylulose [periplasm] -> H+ [cytosol] + L-Xylulose [cytosol] | several | - | (WP_092521881.1 and WP_092525547.1 and WP_092529047.1) or (WP_092525547.1 and WP_092529045.1 and WP_092529047.1) | -
ARGabcpp: L-arginine transport via ABC system (periplasm) | ATP [cytosol] + H2O [cytosol] + L-Arginine [periplasm] -> ADP [cytosol] + L-Arginine [cytosol] + H+ [cytosol] + Phosphate [cytosol] | several | 3.6.3.21 | (WP_092525371.1 and WP_092528645.1) or (WP_092525403.1 and WP_092525405.1 and WP_092525451.1 and WP_092525453.1) or (WP_092526760.1 and WP_092526763.1 and WP_092526766.1 and WP_092526959.1) or (WP_092526760.1 and WP_092526763.1 and WP_092526766.1 and WP_092527635.1) | -
ARGt3pp: L-arginine transport out via proton antiport (cytoplasm to periplasm) | L-Arginine [cytosol] + H+ [periplasm] -> H+ [cytosol] + L-Arginine [periplasm] | several | - | WP_092528344.1 | -
CYSabc2pp: L-cysteine export via ABC system (cytoplasm to periplasm) | ATP [cytosol] + L-Cysteine [cytosol] + H2O [cytosol] -> ADP [cytosol] + H+ [cytosol] + Phosphate [cytosol] + L-Cysteine [periplasm] | several | 3.6.3.21 | WP_092523091.1 and WP_092524469.1 | -
CYSabcpp: L-cysteine uptake via ABC system (periplasm) | ATP [cytosol] + H2O [cytosol] + L-Cysteine [periplasm] -> ADP [cytosol] + L-Cysteine [cytosol] + H+ [cytosol] + Phosphate [cytosol] | several | 3.6.3.21 | WP_092522438.1 and WP_092522440.1 and WP_092522442.1 | -
CYStpp: L-cysteine export via facilitated transport | L-Cysteine [cytosol] -> L-Cysteine [periplasm] | several | - | WP_092521879.1 or WP_092523156.1 or WP_092524749.1 or WP_092527808.1 | -
DARBt2rpp: D-arabinose transport via proton symport (periplasm) | H+ [periplasm] + D Arabinose [periplasm] -> H+ [cytosol] + D Arabinose [cytosol] | several | - | WP_092525867.1 | -
DARBt3ipp: D-arabinose transport via proton antiport (periplasm) | H+ [periplasm] + D Arabinose [cytosol] -> H+ [cytosol] + D Arabinose [periplasm] | several | - | WP_092521902.1 or WP_092525142.1 | -
FORt2pp: Formate transport via proton symport (uptake only, periplasm) | Formate [periplasm] + H+ [periplasm] -> Formate [cytosol] + H+ [cytosol] | several | - | WP_092521875.1 | -
FORtppi: Formate transport via diffusion (cytoplasm to periplasm) | Formate [cytosol] -> Formate [periplasm] | several | - | WP_092521875.1 | -
OXFOt4pp: Oxalate:Formate antiporter (periplasm) | Formate [cytosol] + Oxalate [periplasm] <-> Oxalate [cytosol] + Formate [periplasm] | several | - | - | -
LCTSt3ipp: Lactose transport via proton aniport (periplasm) | Lactose [cytosol] + H+ [periplasm] -> H+ [cytosol] + Lactose [periplasm] | several | - | WP_092524085.1 or WP_092525142.1 or WP_092527291.1 | -
LCTStpp: Lactose transport via proton symport (periplasm) | H+ [periplasm] + Lactose [periplasm] <-> H+ [cytosol] + Lactose [cytosol] | several | - | - | -
LYSabcpp: L-lysine transport via ABC system (periplasm) | ATP [cytosol] + H2O [cytosol] + L-Lysine [periplasm] -> ADP [cytosol] + H+ [cytosol] + L-Lysine [cytosol] + Phosphate [cytosol] | several | 3.6.3.21 | (WP_092525371.1 and WP_092528645.1) or (WP_092526760.1 and WP_092526763.1 and WP_092526766.1 and WP_092526959.1) or (WP_092526760.1 and WP_092526763.1 and WP_092526766.1 and WP_092527635.1) or (WP_092527629.1 and WP_092527639.1 and WP_092528590.1 and WP_092528668.1) | -
LYSt3pp: L-lysine transport out via proton antiport (cytoplasm to periplasm) | L-Lysine [cytosol] + H+ [periplasm] -> H+ [cytosol] + L-Lysine [periplasm] | several | - | WP_092525593.1 or WP_092528344.1 | -
THRt2pp: L-threonine efflux transport via proton antiport (periplasm) | L-Threonine [cytosol] + H+ [periplasm] -> H+ [cytosol] + L-Threonine [periplasm] | several | - | WP_092527614.1 | -
THRt4pp: L-threonine  via sodium symport (periplasm) | Sodium [periplasm] + L-Threonine [periplasm] -> Sodium [cytosol] + L-Threonine [cytosol] | several | - | WP_092527838.1 | -